# Nitrogen metabolism - Rhodococcus antarcticus
KEGG pathway rant00910
Organism: Rhodococcus antarcticus (Prokaryotes > Bacteria > Actinomycetota > Rhodococcus)
Genes are placed on KEGG's reference pathway by orthology. The organism may not use every step.
Class: Metabolism > Energy metabolism

Dissimilatory nitrate reduction, nitrate => ammonia (module M00530, partly present)
(1) Nitrate => Nitrite. Nitrite + Acceptor + H2O <=> Nitrate + Reduced acceptor (R00798, EC 1.7.99.-). Catalysed by nitrate reductase / nitrite oxidoreductase, alpha subunit: RHODO2019_08510; nitrate reductase / nitrite oxidoreductase, beta subunit: narH (RHODO2019_08505); nitrate reductase gamma subunit: narI (RHODO2019_08495). Alternatively: Nitrate + Hydroquinone <=> Nitrite + Quinone + H2O (R09497, EC 1.7.5.1). Catalysed by nitrate reductase / nitrite oxidoreductase, alpha subunit: RHODO2019_08510; nitrate reductase / nitrite oxidoreductase, beta subunit: narH; nitrate reductase gamma subunit: narI.
(2) Nitrite => Ammonia. Reaction R00787 or R05712. No gene is listed for this step.

Further reactions
* Carbamoyl phosphate => Carbamate. ATP + Carbamate <=> ADP + Carbamoyl phosphate (R01395, EC 2.7.2.2). Catalysed by carbamate kinase: RHODO2019_08645.
* Ammonia => L-Glutamine. ATP + L-Glutamate + Ammonia <=> ADP + Orthophosphate + L-Glutamine (R00253, EC 6.3.1.2). Catalysed by glutamine synthetase: glnA (RHODO2019_10245), glnA (RHODO2019_10275).
* L-Glutamate <=> Ammonia. L-Glutamate + NAD+ + H2O <=> 2-Oxoglutarate + Ammonia + NADH + H+ (R00243, EC 1.4.1.2). Catalysed by glutamate dehydrogenase: RHODO2019_11575.
* L-Glutamate <=> Ammonia. L-Glutamate + NADP+ + H2O <=> 2-Oxoglutarate + Ammonia + NADPH + H+ (R00248, EC 1.4.1.13, 1.4.1.4). Catalysed by glutamate dehydrogenase (NADP+): gdhA (RHODO2019_02885); glutamate synthase (NADPH) large chain: gltB (RHODO2019_09510), gltB (RHODO2019_13865); glutamate synthase (NADPH) small chain: RHODO2019_09505, RHODO2019_13870.
* L-Glutamine => L-Glutamate. 2 L-Glutamate + NADP+ <=> L-Glutamine + 2-Oxoglutarate + NADPH + H+ (R00114, EC 1.4.1.13). Catalysed by glutamate synthase (NADPH) large chain: gltB; glutamate synthase (NADPH) small chain: RHODO2019_09505, RHODO2019_13870.
* CO2 => HCO3-. HCO3- + H+ <=> CO2 + H2O (R10092, EC 4.2.1.1). Catalysed by carbonic anhydrase: RHODO2019_14850.
* HCO3- + Cyanate => Carbamate. Cyanate + H+ + HCO3- <=> CO2 + Carbamate (R03546, EC 4.2.1.104). Catalysed by cyanate lyase: cynS (RHODO2019_17385).
* Formamide => Ammonia + Formate. Formamide + H2O <=> Formate + Ammonia (R00524, EC 3.5.1.49). Catalysed by formamidase: RHODO2019_18370, RHODO2019_18390.

Other genes on the map
* RHODO2019_08515: MFS transporter [K02575]
